One subsystem of AGORA2 Ruminococcus bicirculans 80 3, a genome-scale metabolic model of Ruminococcus bicirculans 80 3, version 2.01: 4 reactions and 4 genes.

reaction | equation | compartment | EC | gene rule | PMID
glutamate-1-semialdehyde aminotransferase | L-Glutamate 1-semialdehyde ⇌ 5-Amino-4-oxopentanoate | cytosol | 5.4.3.8 | 1160721.6.peg.181 | -
Porphobilinogen Synthase | 2 5-Amino-4-oxopentanoate → 2 H2O + H+ + Porphobilinogen | cytosol | 4.2.1.24 | 1160721.6.peg.182 | -
Hydroxymethylbilane Synthase | H2O + 4 Porphobilinogen → Hydroxymethylbilane + 4 Ammonium | cytosol | 2.5.1.61, 4.3.1.8 | 1160721.6.peg.184 | -
Uroporphyrinogen-Iii Synthase | Hydroxymethylbilane → H2O + Uroporphyrinogen III | cytosol | 4.2.1.75 | 1160721.6.peg.183 | -

Genes: 1160721.6.peg.181, 1160721.6.peg.184, 1160721.6.peg.182, 1160721.6.peg.183

Subsystem: Heme synthesis